Organism: Solanum lycopersicum
Source: MapMan bin assignment (PLAZA 5.0)

Protein factor (2):
- LOC101265686 (thioredoxin-like protein YLS8)
- Solyc04g009230.4

Protein factor (1):
LOC101252197

Protein factor (1):
Solyc03g059100.3

Protein factor (1):
LOC101261833

Protein factor (1):
- Solyc07g054200.4

MapMan bin: RNA processing > pre-mRNA splicing > U2-type-intron-specific major spliceosome > U5 small nuclear ribonucleoprotein particle (snRNP)
Identifier: 16.2.1.4
Parent bin: RNA processing > pre-mRNA splicing > U2-type-intron-specific major spliceosome
Child terms with annotated genes: RNA processing > pre-mRNA splicing > U2-type-intron-specific major spliceosome > U5 small nuclear ribonucleoprotein particle (snRNP) > protein factor (U5-15kDa/YLS8) (2); RNA processing > pre-mRNA splicing > U2-type-intron-specific major spliceosome > U5 small nuclear ribonucleoprotein particle (snRNP) > protein factor (SNU114/U5-116kDa) (1); RNA processing > pre-mRNA splicing > U2-type-intron-specific major spliceosome > U5 small nuclear ribonucleoprotein particle (snRNP) > protein factor (snRNP40/U5-40kDa) (1); RNA processing > pre-mRNA splicing > U2-type-intron-specific major spliceosome > U5 small nuclear ribonucleoprotein particle (snRNP) > protein factor (PRPF8/SUS2) (1); RNA processing > pre-mRNA splicing > U2-type-intron-specific major spliceosome > U5 small nuclear ribonucleoprotein particle (snRNP) > protein factor (PRPF6/PRP1/STA1) (1)
